MapMan bin: Solute transport > primary active transport > V-type ATPase complex > peripheral V1 subcomplex > subunit H
Species: Secale cereale
Database: MapMan bin assignment (PLAZA 5.0)
Identifier: 24.1.1.2.8
Parent bin: Solute transport > primary active transport > V-type ATPase complex > peripheral V1 subcomplex

Genes assigned to this bin (2):
- GWHGASIY007841
- GWHGASIY007844
